One subsystem of EMBL GEMs Leptospira biflexa serovar Patoc strain Patoc 1 Paris, a genome-scale metabolic model of Leptospira biflexa serovar Patoc strain Patoc 1 Paris: 4 reactions and 4 genes.
The model file names no subsystems; reactions are grouped by the subsystem or pathway that their identifiers have in BiGG, VMH, KEGG or MetaCyc, so a group may be only a fragment of its pathway.

1. 3-hydroxyacyl-CoA dehydratase (3-hydroxyisobutyryl-CoA) (mitochondria), EC 4.2.1.17
   H2O + 2-Methylprop-2-enoyl-CoA -> (S)-3-Hydroxyisobutyryl-CoA  (cytosol)

2. 2 Methylprop 2 enoyl CoA  2 Methylbut 2 enoyl CoA, EC 4.2.1.17
   H2O + Trans-2-Methylbut-2-enoyl-CoA <-> (S)-3-Hydroxy-2-methylbutyryl-CoA  (cytosol)
   Genes: WP_012387879.1 or WP_012390168.1

3. 3 hydroxyacyl CoA dehydrogenase  2 Methylacetoacetyl CoA, EC 1.1.1.35
   Nicotinamide adenine dinucleotide + (S)-3-Hydroxy-2-methylbutyryl-CoA <-> H+ + Nicotinamide adenine dinucleotide - reduced + 2-Methyl-3-acetoacetyl-CoA  (cytosol)
   Genes: WP_012387623.1

4. 2-Methylacetyl-CoA thiolase, EC 2.3.1.9
   Coenzyme A + 2-Methyl-3-acetoacetyl-CoA -> Acetyl-CoA + Propanoyl-CoA  (cytosol)
   Genes: WP_012387386.1

Genes: WP_012387879.1, WP_012390168.1, WP_012387623.1, WP_012387386.1

Subsystem: Valine, leucine and isoleucine degradation